Sucrose metabolism in Brachybacterium aquaticum

Class: Glycan biosynthesis. Proteins placed by automatic annotation (unreviewed entries).

Other members. Genes: HNR70_001356 (A0A841AC73)
